Organism: Cucumis sativus L.
Source: MapMan bin assignment (PLAZA 5.0)

Genes assigned to this bin (2):
- CsaV3_1G039130
- CsaV3_5G020630

MapMan bin: Protein biosynthesis > ribosome biogenesis > rRNA biosynthesis > ITS1 rRNA removal > assembly factor (BRX1)
Identifier: 17.1.1.8.1
Parent bin: Protein biosynthesis > ribosome biogenesis > rRNA biosynthesis > ITS1 rRNA removal
